Thiamine biosynthesis in Pararhodospirillum photometricum DSM 122

Genome GCF_000284415.1 (Alphaproteobacteria); 6 of 11 orthologous groups present.

- ThiC, 4-amino-2-methyl-5-hydroxymethylpyrimidine (HMP) synthase ThiC (COG0422; EC 4.1.99.17): RSPPHO_RS07660 (WP_014414703.1, 564 aa)
- ThiS, Sulfur carrier protein ThiS (COG2104): RSPPHO_RS11385 (WP_014415388.1, 327 aa)
- ThiE, Thiamine monophosphate synthase (COG0352; EC 2.5.1.3): RSPPHO_RS01655 (WP_014413552.1, 239 aa), RSPPHO_RS14390 (WP_041795676.1, 221 aa)
- ThiG, Thiazole synthase ThiGH, ThiG subunit (COG2022; EC 2.8.1.10): RSPPHO_RS11385 (WP_014415388.1, 327 aa)
- ThiH, 2-iminoacetate synthase ThiH (COG1060; EC 4.1.99.19): RSPPHO_RS03240 (WP_041793926.1, 467 aa)
- ThiL, Thiamine monophosphate kinase (COG0611; EC 2.7.4.16): RSPPHO_RS04990 (WP_014414177.1, 328 aa)
Not found in this genome: ThiD (COG0351), ThiI (COG0301), ThiM (COG2145), ThiN (COG1564), ThiR (COG1992)
